Trehalose biosynthesis in Sphingopyxis bauzanensis

Class: Glycan biosynthesis. Proteins placed by automatic annotation (unreviewed entries).

Member: trehalose-phosphatase (EC 3.1.3.12). Genes: otsB (CDQ92_03190, A0A246K117)
  alpha,alpha-trehalose 6-phosphate + H2O = alpha,alpha-trehalose + phosphate [RHEA:23420]
